Organism: Bacteroides xylanisolvens SD CC 1b
Category: Metabolite Pathway / Metabolic
Propagated by homology from SMP0002057

## Summary
This pathway demonstrates the biosynthesis of tetrahydromonapterin in E.coli. However, it is still unclear about biological role of tetrahydromonapterin. GTP cyclohydrolase 1 generates formic acid and 7,8-dihydroneopterin 3'-triphosphate with cofactor GTP and water. 7,8-dihydroneopterin 3'-triphosphate is converted to dihydromonapterin-triphosphate by d-erythro-7,8-dihydroneopterin triphosphate epimerase (folX). Later, dihydromonapterin-triphosphate is hydroxylated to dihydromethysticin, and eventually form tetrahydromonapterin via dihydromonapterin reductase (folM) with cofactor NADPH.

## Proteins
GTP cyclohydrolase 1; 3-oxoacyl-[acyl-carrier-protein] reductase

## Genes in the diagram
folE, BN890_15970, BN890_47120

## Compounds and other labels in the diagram
7,8-dihydroneopterin 3'-triphosphate; Dihydromethysticin; Dihydromonapterin-triphosphate; Formic acid; Guanosine triphosphate; Hydrogen Ion; NADP; NADPH; Phosphate; Tetrahydromonapterin; Water

Pathway: Tetrahydromonapterin Biosynthesis (SMP0470574, PW490855)